MapMan bin: Cell cycle organisation > organellar DNA replication > DNA recombination > Holliday junction resolvase (MOC1)
Species: Eucalyptus grandis
Database: MapMan bin assignment (PLAZA 5.0)
Identifier: 13.5.7.3
Parent bin: Cell cycle organisation > organellar DNA replication > DNA recombination

Genes assigned to this bin (1):
- LOC104433892 (Holliday junction resolvase MOC1, chloroplastic)
